# Calcium signaling pathway - Symphalangus syndactylus (siamang)
KEGG pathway ssyn04020
Organism: Symphalangus syndactylus (siamang) (Eukaryotes > Animals > Mammals > Primates)
Derived from the reference map by orthology, which does not show that the pathway is active here.
Class: Environmental Information Processing > Signal transduction

Ca2+ that enters the cell from the outside is a principal source of signal Ca2+. Entry of Ca2+ is driven by the presence of a large electrochemical gradient across the plasma membrane. Cells use this external source of signal Ca2+ by activating various entry channels with widely different properties. The voltage-operated channels (VOCs) are found in excitable cells and generate the rapid Ca2+ fluxes that control fast cellular processes. There are many other Ca2+-entry channels, such as the receptor-operated channels (ROCs), for example the NMDA (N-methyl-D-aspartate) receptors (NMDARs) that respond to glutamate. There also are second-messenger-operated channels (SMOCs) and store-operated channels (SOCs). The other principal source of Ca2+ for signalling is the internal stores that are located primarily in the endoplasmic/sarcoplasmic reticulum (ER/SR), in which inositol-1,4,5-trisphosphate receptors (IP3Rs) or ryanodine receptors (RYRs) regulate the release of Ca2+. The principal activator of these channels is Ca2+ itself and this process of Ca2+-induced Ca2+ release is central to the mechanism of Ca2+ signalling. Various second messengers or modulators also control the release of Ca2+. IP3, which is generated by pathways using different isoforms of phospholipase C (PLCbeta, delta, epsilon, gamma and zeta), regulates the IP3Rs. Cyclic ADP-ribose (cADPR) releases Ca2+ via RYRs. Nicotinic acid adenine dinucleotide phosphate (NAADP) may activate a distinct Ca2+ release mechanism on separate acidic Ca2+ stores. Ca2+ release via the NAADP-sensitive mechanism may also feedback onto either RYRs or IP3Rs. cADPR and NAADP are generated by CD38. This enzyme might be sensitive to the cellular metabolism, as ATP and NADH inhibit it. The influx of Ca2+ from the environment or release from internal stores causes a very rapid and dramatic increase in cytoplasmic calcium concentration, which has been widely exploited for signal transduction. Some proteins, such as troponin C (TnC) involved in muscle contraction, directly bind to and sense Ca2+. However, in other cases Ca2+ is sensed through intermediate calcium sensors such as calmodulin (CALM).

Interactions and regulation (reference wiring, genes placed by orthology):
* SLC8A2/SLC8A1/SLC8A3 is linked to Sodium cation and Calcium cation (relation type not given).
* Calcium cation is linked to PLCD3/PLCD1/PLCD4 and MCU (relation type not given).
* PLCD3/PLCD1/PLCD4 is linked to ITPR1/ITPR2/ITPR3 via D-myo-Inositol 1,4,5-trisphosphate.
* PLCD3/PLCD1/PLCD4 is linked to PRKCA/PRKCB/PRKCG via Diacylglycerol.
* ITPR1/ITPR2/ITPR3 is linked to Calcium cation (relation type not given).
* PRKCA/PRKCB/PRKCG is linked to Calcium cation (relation type not given).
* CHRM1 group (CHRM1, CHRM3, CHRM5, ADRB1, ADRB2, ADRB3, DRD1, HRH2, HTR4, HTR5A, HTR6, HTR7, ADORA2A, ADORA2B, DRD5, 129472602 [HTR5]) activates GNAS/GNAL/129474810 [GNAS].
* GNAS/GNAL/129474810 [GNAS] activates ADCY1 group (ADCY1, ADCY2, ADCY3, ADCY4, ADCY7, ADCY8, ADCY9).
* ADCY1 group is linked to PRKACA/PRKACG/PRKACB via 3',5'-Cyclic AMP.
* ATP2B4 group (ATP2B4, ATP2B1, ATP2B2, ATP2B3) is linked to Calcium cation (relation type not given).
* STIM1/STIM2 activates ORAI2/ORAI3/129459769 [ORAI1].
* ORAI2/ORAI3/129459769 [ORAI1] is linked to Calcium cation (relation type not given).
* SLN group (SLN, MRLN, ARLN, ERLN) inhibits ATP2A2/ATP2A3/ATP2A1.
* ATP2A2/ATP2A3/ATP2A1 is linked to Calcium cation (relation type not given).
* The complex of VDAC1 group (VDAC1, VDAC2, VDAC3, 129476183 [VDAC1], 129487453 [VDAC3]) + PPIF + SLC25A5 group (SLC25A5, SLC25A6, SLC25A31, SLC25A4) is linked to Calcium cation (relation type not given).
* TNNC1/TNNC2 is linked to Calcium cation (relation type not given).
* CACNA1D group (CACNA1D, CACNA1F, CACNA1S, 129483539 [CACNA1C]) is linked to Calcium cation (relation type not given).
* CACNA1D group activates RYR1/RYR2/RYR3.
* RYR1/RYR2/RYR3 is linked to Calcium cation (relation type not given).
* CACNA1A/CACNA1B/CACNA1E is linked to Calcium cation (relation type not given).
* CACNA1G/CACNA1H/CACNA1I is linked to Calcium cation (relation type not given).
* CHRNA7 group (CHRNA7, GRIN1, GRIN2A, GRIN2B, GRIN2C, GRIN2D, GRIN3A, GRIN3B, P2RX2, P2RX3, P2RX4, P2RX5, P2RX6, P2RX7) is linked to Calcium cation (relation type not given).
* HRC binds TRDN.
* HRC binds ATP2A2/ATP2A3/ATP2A1.
* PHKG1 group (PHKG1, PHKG2, PHKB, PHKA1, PHKA2) binds CALM3 group (CALM3, CALM2, CALML6, CALML4, CALM1, CALML3, CALML5, 129463819 [CALM]).
* CALM3 group activates MYLK group (MYLK, MYLK4, MYLK2, 129457799 [MYLK]), PDE1B/PDE1A/PDE1C and ADCY1/ADCY3/ADCY8.
* CALM3 group is linked to Calcium cation (relation type not given).
* CALM3 group binds NOS1/NOS2/NOS3.
* PPP3CB group (PPP3CB, PPP3CC, PPP3CA, PPP3R1, PPP3R2) binds CALM3 group.
* PPP3CB group activates NFATC1 group (NFATC1, NFATC2, NFATC3, NFATC4) and TFEB by dephosphorylation.
* CAMK1G group (CAMK1G, CAMK1, CAMK1D, CAMK2D, CAMK2G, CAMK2A, CAMK2B, CAMK4) binds CALM3 group.
* EGF group (EGF, TGFA, PDGFA, PDGFB, PDGFD, PDGFC, FGF1, FGF2, FGF8, FGF9, FGF10, FGF22, FGF16, FGF6, FGF7, FGF18, FGF4, FGF3, FGF20, FGF17, FGF5, FGF19, FGF21, FGF23, VEGFA, VEGFB, VEGFD, VEGFC, NGF, HGF, MST1, GDNF) activates EGFR group (EGFR, ERBB2, ERBB3, ERBB4, PDGFRA, PDGFRB, FGFR1, FGFR2, FGFR3, FGFR4, FLT1, FLT4, KDR, NTRK1, NTRK2, NTRK3, MET, MST1R, RET).
* EGFR group activates PLCG1/PLCG2.
* PLCG1/PLCG2 is linked to ITPR1/ITPR2/ITPR3 via D-myo-Inositol 1,4,5-trisphosphate.
* PLCG1/PLCG2 is linked to PRKCA/PRKCB/PRKCG via Diacylglycerol.
* F2R group (F2R, BDKRB1, BDKRB2, CHRM1, CHRM2, CHRM3, ADRA1A, ADRA1B, ADRA1D, HRH1, HTR2A, HTR2C, HTR2B, AGTR1, GRPR, CCKAR, CCKBR, CXCR4, EDNRA, NTSR1, TACR1, TACR2, TACR3, AVPR1A, AVPR1B, OXTR, LHCGR, PTGER1, PTGER3, PTGFR, TBXA2R, PTAFR, TRHR, LTB4R2, CYSLTR1, CYSLTR2, GRM1, GRM5) activates GNAQ/GNA11.
* GNAQ/GNA11 activates PLCB3 group (PLCB3, PLCB1, PLCB4, PLCB2).
* PLCB3 group is linked to ITPR1/ITPR2/ITPR3 via D-myo-Inositol 1,4,5-trisphosphate.
* PLCB3 group is linked to PRKCA/PRKCB/PRKCG via Diacylglycerol.
* 129490631 [TRAV]/129485459 [TRBV]/129485462 [TRBV] activates PLCG1/PLCG2.
* PLCE1 is linked to ITPR1/ITPR2/ITPR3 via D-myo-Inositol 1,4,5-trisphosphate.
* PLCE1 is linked to PRKCA/PRKCB/PRKCG via Diacylglycerol.
* PLCE1 is linked to 3',5'-Cyclic AMP (relation type not given).
* PLCZ1 is linked to ITPR1/ITPR2/ITPR3 via D-myo-Inositol 1,4,5-trisphosphate.
* PLCZ1 is linked to PRKCA/PRKCB/PRKCG via Diacylglycerol.
* CASQ1/CASQ2 binds the complex of TRDN + ASPH + RYR1/RYR2/RYR3.
* PTK2B is linked to Calcium cation (relation type not given).
* CD38 is linked to RYR1/RYR2/RYR3 via Cyclic ADP-ribose.
* CD38 is linked to ATP and NADH (relation type not given).
* CD38 is linked to TPCN1/TPCN2 via Nicotinic acid adenine dinucleotide phosphate.
* TPCN1/TPCN2 is linked to Calcium cation (relation type not given).
* SPHK2/SPHK1 is linked to Sphingosine 1-phosphate (relation type not given).
* 1-Phosphatidyl-1D-myo-inositol 3,5-bisphosphate is linked to TPCN1/TPCN2 and MCOLN1/MCOLN2 (relation type not given).
* MCOLN1/MCOLN2 is linked to Calcium cation (relation type not given).
* ITPKB/ITPKC/ITPKA is linked to Calcium cation (relation type not given).

Genes:
* ASPH (129486414): aspartate beta-hydroxylase [K00476; EC 1.14.11.16]
* PHKG1 (129489894): phosphorylase kinase gamma subunit [K00871; EC 2.7.11.19]
* PHKG2 (129493110): phosphorylase kinase gamma subunit [K00871; EC 2.7.11.19]
* 129457799: myosin-light-chain kinase [K00907; EC 2.7.11.18]
* MYLK (129470954): myosin-light-chain kinase [K00907; EC 2.7.11.18]
* MYLK4 (129473051): myosin-light-chain kinase [K00907; EC 2.7.11.18]
* MYLK2 (129474712): myosin-light-chain kinase [K00907; EC 2.7.11.18]
* ITPKB (129458052): 1D-myo-inositol-triphosphate 3-kinase [K00911; EC 2.7.1.127]
* ITPKC (129466950): 1D-myo-inositol-triphosphate 3-kinase [K00911; EC 2.7.1.127]
* ITPKA (129482674): 1D-myo-inositol-triphosphate 3-kinase [K00911; EC 2.7.1.127]
* PLCG1 (129474522): (RefSeq) 1-phosphatidylinositol 4,5-bisphosphate phosphodiesterase gamma-1 isoform X3 [K01116; EC 3.1.4.11]
* CD38 (129464964): ADP-ribosyl cyclase 1 [K01242; EC 3.2.2.6, 2.4.99.20]
* CALM3 (129459508): (RefSeq) calmodulin-3 [K02183]
* CALM2 (129461642): (RefSeq) calmodulin-2 isoform X1 [K02183]
* 129463819: calmodulin-like [K02183]
* CALML6 (129472275): (RefSeq) calmodulin-like protein 6 isoform X1 [K02183]
* CALML4 (129482345): (RefSeq) calmodulin-like protein 4 isoform X2 [K02183]
* CALM1 (129487544): (RefSeq) calmodulin-1 [K02183]
* CALML3 (129491721): (RefSeq) calmodulin-like protein 3 isoform X1 [K02183]
* CALML5 (129492035): (RefSeq) calmodulin-like protein 5 [K02183]
* NGF (134734660): nerve growth factor, beta [K02582]
* PRKCA (129462898): (RefSeq) protein kinase C alpha type isoform X1 [K02677; EC 2.7.11.13]
* NTRK1 (134734430): neurotrophic tyrosine kinase receptor type 1 [K03176; EC 2.7.10.1]
* F2R (129493291): coagulation factor II (thrombin) receptor [K03914]
* BDKRB1 (129487472): bradykinin receptor B1 [K03915]
* BDKRB2 (129487473): bradykinin receptor B2 [K03916]
* CHRM1 (129490282): muscarinic acetylcholine receptor M1 [K04129]
* CHRM2 (129485049): muscarinic acetylcholine receptor M2 [K04130]
* CHRM3 (129458012): muscarinic acetylcholine receptor M3 [K04131]
* CHRM5 (129482574): muscarinic acetylcholine receptor M5 [K04133]
* ADRA1A (129491433): adrenergic receptor alpha-1A [K04135]
* ADRA1B (129486077): adrenergic receptor alpha-1B [K04136]
* ADRA1D (129474486): adrenergic receptor alpha-1D [K04137]
* ADRB1 (129465904): adrenergic receptor beta-1 [K04141]
* ADRB2 (129486184): adrenergic receptor beta-2 [K04142]
* ADRB3 (129491515): adrenergic receptor beta-3 [K04143]
* DRD1 (129485992): dopamine receptor D1 [K04144]
* HRH1 (129471408): histamine receptor H1 [K04149]
* HRH2 (129485986): histamine receptor H2 [K04150]
* HTR2A (129463836): 5-hydroxytryptamine receptor 2 [K04157]
* HTR2C (129475854): 5-hydroxytryptamine receptor 2 [K04157]
* HTR2B (129488564): 5-hydroxytryptamine receptor 2 [K04157]
* HTR4 (129486192): 5-hydroxytryptamine receptor 4 [K04160]
* 129472602: 5-hydroxytryptamine receptor 5 [K04161]
* HTR5A (129476901): 5-hydroxytryptamine receptor 5 [K04161]
* HTR6 (129472444): 5-hydroxytryptamine receptor 6 [K04162]
* HTR7 (129480455): 5-hydroxytryptamine receptor 7 [K04163]
* AGTR1 (129466137): (RefSeq) type-1 angiotensin II receptor isoform X1 [K04166]
* GRPR (129475866): gastrin-releasing peptide receptor [K04169]
* CXCR4 (129472372): C-X-C chemokine receptor type 4 [K04189]
* CCKAR (129464992): cholecystokinin A receptor [K04194]
* CCKBR (129484491): cholecystokinin B receptor [K04195]
* EDNRA (129481116): endothelin receptor type A [K04197]
* NTSR1 (129474272): neurotensin receptor 1 [K04211]
* TACR1 (129462129): tachykinin receptor 1 [K04222]
* TACR2 (129480587): tachykinin receptor 2 [K04223]
* TACR3 (129492041): tachykinin receptor 3 [K04224]
* AVPR1A (129466336): arginine vasopressin receptor 1A [K04226]
* AVPR1B (129458662): arginine vasopressin receptor 1B [K04227]
* OXTR (129471048): oxytocin receptor [K04229]
* LHCGR (129462115): lutropin-choriogonadotropic hormone receptor [K04248]
* PTGER1 (129459173): prostaglandin E receptor 1 [K04258]
* PTGER3 (134733644): prostaglandin E receptor 3 [K04260]
* PTGFR (134733672): prostaglandin F receptor [K04262]
* TBXA2R (129465216): thromboxane A2 receptor [K04264]
* ADORA2A (129467680): adenosine receptor A2a [K04266]
* ADORA2B (129470741): adenosine receptor A2b [K04267]
* PTAFR (129472024): platelet-activating factor receptor [K04279]
* TRHR (129486723): thyrotropin-releasing hormone receptor [K04282]
* LTB4R2 (129489298): leukotriene B4 receptor 2 [K04297]
* CYSLTR1 (129476489): cysteinyl leukotriene receptor 1 [K04322]
* CYSLTR2 (129463647): cysteinyl leukotriene receptor 2 [K04323]
* CACNA1A (129459236): voltage-dependent calcium channel P/Q type alpha-1A [K04344]
* PRKACA (129460390): protein kinase A [K04345; EC 2.7.11.11]
* PRKACG (129490466): protein kinase A [K04345; EC 2.7.11.11]
* PRKACB (134733693): protein kinase A [K04345; EC 2.7.11.11]
* PPP3CB (129481018): serine/threonine-protein phosphatase 2B catalytic subunit [K04348; EC 3.1.3.16]
* PPP3CC (129491385): serine/threonine-protein phosphatase 2B catalytic subunit [K04348; EC 3.1.3.16]
* PPP3CA (129492063): serine/threonine-protein phosphatase 2B catalytic subunit [K04348; EC 3.1.3.16]
* EGF (129480246): epidermal growth factor [K04357]
* FGF8 (129462679): fibroblast growth factor [K04358]
* FGF9 (129463445): fibroblast growth factor [K04358]
* FGF10 (129464828): fibroblast growth factor [K04358]
* FGF22 (129465862): fibroblast growth factor [K04358]
* FGF16 (129475497): fibroblast growth factor [K04358]
* FGF6 (129481921): fibroblast growth factor [K04358]
* FGF7 (129482752): fibroblast growth factor [K04358]
* FGF18 (129486014): fibroblast growth factor [K04358]
* FGF4 (129490560): fibroblast growth factor [K04358]
* FGF3 (129490571): fibroblast growth factor [K04358]
* FGF20 (129491111): fibroblast growth factor [K04358]
* FGF17 (129491369): fibroblast growth factor [K04358]
* FGF5 (129492196): fibroblast growth factor [K04358]
* PDGFA (129471850): platelet-derived growth factor subunit A [K04359]
* NTRK2 (129479262): neurotrophic tyrosine kinase receptor type 2 [K04360; EC 2.7.10.1]
* EGFR (129489915): epidermal growth factor receptor [K04361; EC 2.7.10.1]
* FGFR1 (129491526): fibroblast growth factor receptor 1 [K04362; EC 2.7.10.1]
* PDGFRA (129491018): platelet-derived growth factor receptor alpha [K04363; EC 2.7.10.1]
* NFATC1 (129491438): nuclear factor of activated T-cells, cytoplasmic 1 [K04446]
* CAMK2D (129480699): calcium/calmodulin-dependent protein kinase (CaM kinase) II [K04515; EC 2.7.11.17]
* CAMK2G (129481005): calcium/calmodulin-dependent protein kinase (CaM kinase) II [K04515; EC 2.7.11.17]
* CAMK2A (129486164): calcium/calmodulin-dependent protein kinase (CaM kinase) II [K04515; EC 2.7.11.17]
* CAMK2B (129489961): calcium/calmodulin-dependent protein kinase (CaM kinase) II [K04515; EC 2.7.11.17]
* GRM1 (129474825): metabotropic glutamate receptor 1 [K04603]
* GRM5 (129484718): metabotropic glutamate receptor 5 [K04604]
* GNAS (129474806): guanine nucleotide-binding protein G(s) subunit alpha [K04632]
* 129474810: guanine nucleotide-binding protein G(s) subunit alpha [K04632]
* GNAL (129460585): guanine nucleotide-binding protein G(olf) subunit alpha [K04633]
* GNAQ (129479294): guanine nucleotide-binding protein G(q) subunit alpha [K04634]
* GNA11 (129465309): guanine nucleotide-binding protein subunit alpha-11 [K04635]
* SPHK2 (129459275): sphingosine kinase [K04718; EC 2.7.1.91]
* SPHK1 (129462280): sphingosine kinase [K04718; EC 2.7.1.91]
* CHRNA7 (129482543): nicotinic acetylcholine receptor alpha-7 [K04809]
* CACNA1B (129478603): voltage-dependent calcium channel N type alpha-1B [K04849]
* 129483539: voltage-dependent calcium channel L type alpha-1C [K04850]
* CACNA1D (129479899): voltage-dependent calcium channel L type alpha-1D [K04851]
* CACNA1E (129458029): voltage-dependent calcium channel R type alpha-1E [K04852]
* CACNA1F (129475606): voltage-dependent calcium channel L type alpha-1F [K04853]
* CACNA1G (129469799): voltage-dependent calcium channel T type alpha-1G [K04854]
* CACNA1H (129462210): voltage-dependent calcium channel T type alpha-1H [K04855]
* CACNA1I (129467400): voltage-dependent calcium channel T type alpha-1I [K04856]
* CACNA1S (129458080): voltage-dependent calcium channel L type alpha-1S [K04857]
* ITPR1 (129471345): inositol 1,4,5-triphosphate receptor type 1 [K04958]
* ITPR2 (129483233): inositol 1,4,5-triphosphate receptor type 2 [K04959]
* ITPR3 (129473782): inositol 1,4,5-triphosphate receptor type 3 [K04960]
* RYR1 (129466689): ryanodine receptor 1 [K04961]
* RYR2 (129458002): ryanodine receptor 2 [K04962]
* RYR3 (129482573): ryanodine receptor 3 [K04963]
* MCOLN1 (129461236): mucolipin 1 [K04992]
* MCOLN2 (134733703): mucolipin 2 [K04993]
* ERBB2 (129469704): receptor tyrosine-protein kinase erbB-2 [K05083; EC 2.7.10.1]
* ERBB3 (129466738): receptor tyrosine-protein kinase erbB-3 [K05084; EC 2.7.10.1]
* ERBB4 (129488373): receptor tyrosine-protein kinase erbB-4 [K05085; EC 2.7.10.1]
* PDGFRB (129486167): platelet-derived growth factor receptor beta [K05089; EC 2.7.10.1]
* FGFR2 (129465153): fibroblast growth factor receptor 2 [K05093; EC 2.7.10.1]
* FGFR3 (129464570): fibroblast growth factor receptor 3 [K05094; EC 2.7.10.1]
* FGFR4 (129485967): fibroblast growth factor receptor 4 [K05095; EC 2.7.10.1]
* FLT1 (129463872): FMS-like tyrosine kinase 1 [K05096; EC 2.7.10.1]
* FLT4 (129485899): FMS-like tyrosine kinase 4 [K05097; EC 2.7.10.1]
* KDR (129491008): kinase insert domain protein receptor [K05098; EC 2.7.10.1]
* MET (129484916): proto-oncogene tyrosine-protein kinase Met [K05099; EC 2.7.10.1]
* MST1R (129481010): macrophage-stimulating 1 receptor [K05100; EC 2.7.10.1]
* NTRK3 (129482107): neurotrophic tyrosine kinase, receptor type 3 [K05101; EC 2.7.10.1]
* RET (129480838): proto-oncogene tyrosine-protein kinase Ret [K05126; EC 2.7.10.1]
* GRIN1 (129478636): glutamate receptor ionotropic, NMDA 1 [K05208]
* GRIN2A (129462600): glutamate receptor ionotropic, NMDA 2A [K05209]
* GRIN2B (129483325): glutamate receptor ionotropic, NMDA 2B [K05210]
* GRIN2C (129463094): glutamate receptor ionotropic, NMDA 2C [K05211]
* GRIN2D (129459268): glutamate receptor ionotropic, NMDA 2D [K05212]
* GRIN3A (129479087): glutamate receptor ionotropic, NMDA 3A [K05213]
* GRIN3B (129465266): glutamate receptor ionotropic, NMDA 3B [K05214]
* P2RX2 (129460368): P2X purinoceptor 2 [K05216]
* P2RX3 (129490131): P2X purinoceptor 3 [K05217]
* P2RX4 (129460133): P2X purinoceptor 4 [K05218]
* P2RX5 (129469503): P2X purinoceptor 5 [K05219]
* P2RX7 (129460129): P2X purinoceptor 7 [K05220]
* P2RX6 (129467678): P2X purinoceptor 6 [K05221]
* VEGFA (129473483): vascular endothelial growth factor A [K05448]
* VEGFD (129475506): vascular endothelial growth factor C/D [K05449]
* VEGFC (129481275): vascular endothelial growth factor C/D [K05449]
* PDGFD (129479579): platelet derived growth factor C/D [K05450]
* PDGFC (129481171): platelet derived growth factor C/D [K05450]
* GDNF (129464790): glial cell derived neurotrophic factor [K05452]
* HGF (129484810): hepatocyte growth factor [K05460]
* DRD5 (129464362): dopamine receptor D5 [K05840]
* SLC8A2 (129459644): solute carrier family 8 (sodium/calcium exchanger) [K05849]
* SLC8A1 (129462847): solute carrier family 8 (sodium/calcium exchanger) [K05849]
* SLC8A3 (129487722): solute carrier family 8 (sodium/calcium exchanger) [K05849]
* ATP2B4 (129458717): P-type Ca2+ transporter type 2B [K05850; EC 7.2.2.10]
* ATP2B1 (129459949): P-type Ca2+ transporter type 2B [K05850; EC 7.2.2.10]
* ATP2B2 (129471504): P-type Ca2+ transporter type 2B [K05850; EC 7.2.2.10]
* ATP2B3 (129475168): P-type Ca2+ transporter type 2B [K05850; EC 7.2.2.10]
* ATP2A2 (129459542): P-type Ca2+ transporter type 2A [K05853; EC 7.2.2.10]
* ATP2A3 (129470263): P-type Ca2+ transporter type 2A [K05853; EC 7.2.2.10]
* ATP2A1 (129492877): P-type Ca2+ transporter type 2A [K05853; EC 7.2.2.10]
* PLCD3 (129470189): (RefSeq) 1-phosphatidylinositol 4,5-bisphosphate phosphodiesterase delta-3 isoform X1 [K05857; EC 3.1.4.11]
* PLCD1 (129484645): (RefSeq) 1-phosphatidylinositol 4,5-bisphosphate phosphodiesterase delta-1 isoform X1 [K05857; EC 3.1.4.11]
* PLCD4 (129488423): (RefSeq) 1-phosphatidylinositol 4,5-bisphosphate phosphodiesterase delta-4 isoform X1 [K05857; EC 3.1.4.11]
* PLCB3 (129460108): (RefSeq) 1-phosphatidylinositol 4,5-bisphosphate phosphodiesterase beta-3 isoform X1 [K05858; EC 3.1.4.11]
* PLCB1 (129474256): (RefSeq) 1-phosphatidylinositol 4,5-bisphosphate phosphodiesterase beta-1 isoform X1 [K05858; EC 3.1.4.11]
* PLCB4 (129474865): (RefSeq) 1-phosphatidylinositol 4,5-bisphosphate phosphodiesterase beta-4 isoform X1 [K05858; EC 3.1.4.11]
* PLCB2 (129482631): (RefSeq) 1-phosphatidylinositol 4,5-bisphosphate phosphodiesterase beta-2 isoform X1 [K05858; EC 3.1.4.11]
* PLCG2 (129493473): (RefSeq) 1-phosphatidylinositol 4,5-bisphosphate phosphodiesterase gamma-2 isoform X1 [K05859; EC 3.1.4.11]
* PLCE1 (129468907): (RefSeq) 1-phosphatidylinositol 4,5-bisphosphate phosphodiesterase epsilon-1 isoform X2 [K05860; EC 3.1.4.11]
* PLCZ1 (129481900): (RefSeq) 1-phosphatidylinositol 4,5-bisphosphate phosphodiesterase zeta-1 isoform X1 [K05861; EC 3.1.4.11]
* VDAC1 (129457841): voltage-dependent anion channel protein 1 [K05862]
* 129476183: voltage-dependent anion channel protein 1 [K05862]
* SLC25A5 (129475678): solute carrier family 25 (mitochondrial adenine nucleotide translocator), member 4/5/6/31 [K05863]
* SLC25A6 (129475922): solute carrier family 25 (mitochondrial adenine nucleotide translocator), member 4/5/6/31 [K05863]
* SLC25A31 (129481051): solute carrier family 25 (mitochondrial adenine nucleotide translocator), member 4/5/6/31 [K05863]
* SLC25A4 (129481323): solute carrier family 25 (mitochondrial adenine nucleotide translocator), member 4/5/6/31 [K05863]
* TNNC1 (129480621): troponin C, slow skeletal and cardiac muscles [K05865]
* CAMK4 (129492905): calcium/calmodulin-dependent protein kinase IV [K05869; EC 2.7.11.17]
* PTK2B (129491434): focal adhesion kinase 2 [K05871; EC 2.7.10.2]
* PPP3R1 (129462639): serine/threonine-protein phosphatase 2B regulatory subunit [K06268]
* PPP3R2 (129479089): serine/threonine-protein phosphatase 2B regulatory subunit [K06268]
* PHKB (129457808): phosphorylase kinase alpha/beta subunit [K07190]
* PHKA1 (129476112): phosphorylase kinase alpha/beta subunit [K07190]
* PHKA2 (129476400): phosphorylase kinase alpha/beta subunit [K07190]
* ADCY1 (129489943): adenylate cyclase 1 [K08041; EC 4.6.1.1]
* ADCY2 (129464955): adenylate cyclase 2 [K08042; EC 4.6.1.1]
* ADCY3 (129468529): adenylate cyclase 3 [K08043; EC 4.6.1.1]
* ADCY4 (129489292): adenylate cyclase 4 [K08044; EC 4.6.1.1]
* ADCY7 (129492521): adenylate cyclase 7 [K08047; EC 4.6.1.1]
* ADCY8 (129486826): adenylate cyclase 8 [K08048; EC 4.6.1.1]
* ADCY9 (129462674): adenylate cyclase 9 [K08049; EC 4.6.1.1]
* TGFA (129462517): transforming growth factor, alpha [K08774]
* CAMK1G (129458854): calcium/calmodulin-dependent protein kinase I [K08794; EC 2.7.11.17]
* CAMK1 (129471648): calcium/calmodulin-dependent protein kinase I [K08794; EC 2.7.11.17]
* CAMK1D (129491908): calcium/calmodulin-dependent protein kinase I [K08794; EC 2.7.11.17]
* PPIF (129480961): peptidyl-prolyl isomerase F (cyclophilin D) [K09565; EC 5.2.1.8]
* 129490631: T cell receptor alpha chain V region [K10784]
* 129485459: T-cell receptor beta chain V region [K10785]
* 129485462: T-cell receptor beta chain V region [K10785]
* TNNC2 (129474328): troponin C, skeletal muscle [K12042]
* NOS1 (129459367): nitric-oxide synthase, brain [K13240; EC 1.14.13.39]
* NOS2 (129470205): nitric-oxide synthase, inducible [K13241; EC 1.14.13.39]
* NOS3 (129485205): nitric-oxide synthase, endothelial [K13242; EC 1.14.13.39]
* PDE1B (129465357): calcium/calmodulin-dependent 3',5'-cyclic nucleotide phosphodiesterase [K13755; EC 3.1.4.17]
* PDE1A (129488131): calcium/calmodulin-dependent 3',5'-cyclic nucleotide phosphodiesterase [K13755; EC 3.1.4.17]
* PDE1C (129490068): calcium/calmodulin-dependent 3',5'-cyclic nucleotide phosphodiesterase [K13755; EC 3.1.4.17]
* TPCN2 (129478875): two pore calcium channel protein 2 [K14077]
* VDAC2 (129480988): voltage-dependent anion channel protein 2 [K15040]
* 129487453: voltage-dependent anion channel protein 3 [K15041]
* VDAC3 (129491558): voltage-dependent anion channel protein 3 [K15041]
* TFEB (129472955): transcription factor EB [K15590]
* 129459769: calcium release-activated calcium channel protein 1 [K16056]
* ORAI2 (129489712): (RefSeq) protein orai-2 isoform X1 [K16057]
* ORAI3 (129493121): (RefSeq) protein orai-3 [K16058]
* STIM1 (129484565): (RefSeq) stromal interaction molecule 1 isoform X1 [K16059]
* VEGFB (129459432): vascular endothelial growth factor B [K16858]
* TPCN1 (129460463): two pore calcium channel protein 1 [K16896]
* NFATC2 (129474820): nuclear factor of activated T-cells, cytoplasmic 2 [K17332]
* NFATC3 (129493265): nuclear factor of activated T-cells, cytoplasmic 3 [K17333]
* NFATC4 (129489293): nuclear factor of activated T-cells, cytoplasmic 4 [K17334]
* PDGFB (129467956): platelet-derived growth factor subunit B [K17386]
* STIM2 (129464380): stromal interaction molecule 2 [K18196]
* FGF1 (129486231): fibroblast growth factor 1 [K18496]
* FGF2 (129480650): fibroblast growth factor 2 [K18497]
* PRKCB (129457513): classical protein kinase C beta type [K19662; EC 2.7.11.13]
* PRKCG (129460671): classical protein kinase C gamma type [K19663; EC 2.7.11.13]
* MCU (129481029): calcium uniporter protein, mitochondrial [K20858]
* FGF23 (129481922): fibroblast growth factor 23 [K22428]
* FGF21 (129459298): fibroblast growth factor 21 [K22429]
* FGF19 (129490541): fibroblast growth factor 19 [K22603]
* SLN (129479603): sarcolipin [K22642]
* MRLN (129480522): myoregulin [K22643]
* MST1 (129481712): hepatocyte growth factor-like protein [K23441]
* CASQ2 (134734663): calsequestrin 2 [K23445]
* TRDN (129472971): triadin [K23449]
* HRC (129461285): sarcoplasmic reticulum histidine-rich calcium-binding protein [K23450]
* CASQ1 (134734446): calsequestrin 1 [K23468]
* ARLN (129480680): another-regulin [K26467]
* ERLN (129461922): endoregulin [K26468]
